Organism: Streptomyces roseochromogenus subsp. oscitans DS 12.976. Proteins placed by automatic annotation (unreviewed entries).

Sub-pathway: cob(II)yrinate a,c-diamide from precorrin-2 (aerobic route)
Step 9 of 10: hydrogenobyrinic acid a,c-diamide synthase (glutamine-hydrolyzing) (EC 6.3.5.9). Genes: cobB (M878_35060, V6JQV1)
  hydrogenobyrinate + 2 L-glutamine + 2 ATP + 2 H2O = hydrogenobyrinate a,c-diamide + 2 L-glutamate + 2 ADP + 2 phosphate + 2 H(+) [RHEA:12544]

Sub-pathway: adenosylcobalamin from cob(II)yrinate a,c-diamide
Step 2 of 7: corrinoid adenosyltransferase (EC 2.5.1.17). Genes: M878_13605 (V6KNR2)
  2 cob(II)yrinate a,c diamide + reduced [electron-transfer flavoprotein] + 2 ATP = 2 adenosylcob(III)yrinate a,c-diamide + 2 triphosphate + oxidized [electron-transfer flavoprotein] + 3 H(+) [RHEA:11528]
  2 cob(II)alamin + reduced [electron-transfer flavoprotein] + 2 ATP = 2 adenosylcob(III)alamin + 2 triphosphate + oxidized [electron-transfer flavoprotein] + 3 H(+) [RHEA:28671]
Step 5 of 7: adenosylcobinamide-phosphate guanylyltransferase (EC 2.7.7.62); adenosylcobinamide kinase (EC 2.7.1.156). Genes: M878_33245 (V6JTU7)
  adenosylcob(III)inamide phosphate + GTP + H(+) = adenosylcob(III)inamide-GDP + diphosphate [RHEA:22712]
  adenosylcob(III)inamide + GTP = adenosylcob(III)inamide phosphate + GDP + H(+) [RHEA:15765]
  adenosylcob(III)inamide + ATP = adenosylcob(III)inamide phosphate + ADP + H(+) [RHEA:15769]
Step 7 of 7: adenosylcobinamide-GDP ribazoletransferase (EC 2.7.8.26). Genes: M878_33215 (V6JUJ7)
  alpha-ribazole + adenosylcob(III)inamide-GDP = adenosylcob(III)alamin + GMP + H(+) [RHEA:16049]
  alpha-ribazole 5'-phosphate + adenosylcob(III)inamide-GDP = adenosylcob(III)alamin 5'-phosphate + GMP + H(+) [RHEA:23560]

Not placed at a step:
Other members. Genes: M878_36845 (V6JNP3), cobD (M878_35085, V6JQV5), M878_35030 (V6JR16), M878_35040 (V6JT52), M878_35035 (V6JTC4), M878_35055 (V6K040), cobQ (M878_35080, V6K045), M878_06295 (V6KSZ5)

Pathway: adenosylcobalamin biosynthesis (cofactor biosynthesis) in Streptomyces roseochromogenus subsp. oscitans DS 12.976.
